Na+-translocating Fd:NADH oxidoreductase in Piscinibacter XHJ-5

Genome GCF_029855045.1 (Betaproteobacteria); 2 of 6 orthologous groups present.

- RnfB, Na+-translocating ferredoxin:NAD+ oxidoreductase RNF, RnfB subunit (COG2878; EC 7.2.1.2): P7V53_RS17215 (WP_280150662.1, 221 aa)
- RnfG, Na+-translocating ferredoxin:NAD+ oxidoreductase RNF, RnfG subunit (COG4659; EC 7.2.1.2): P7V53_RS27180 (WP_280152610.1, 181 aa)
Not found in this genome: RnfA (COG4657), RnfC (COG4656), RnfD (COG4658), RnfE (COG4660)
